Glycerophospholipid metabolism in Methylophaga nitratireducenticrescens

Class: Membrane lipid metabolism. Proteins placed by automatic annotation (unreviewed entries).

Member: glycerol-3-phosphate dehydrogenase [NAD(P)(+)] (EC 1.1.1.94); glycerol-3-phosphate dehydrogenase (NAD(+)) (EC 1.1.1.8). Genes: gpsA (Q7A_332, I1XFM1)
  sn-glycerol 3-phosphate + NAD(+) = dihydroxyacetone phosphate + NADH + H(+) [RHEA:11092]
  sn-glycerol 3-phosphate + NADP(+) = dihydroxyacetone phosphate + NADPH + H(+) [RHEA:11096]
